MapMan bin: Chromatin organisation > nucleosome remodeling > other chromatin remodeling activities > Rad5/16-like group
Species: Vanilla planifolia
Database: MapMan bin assignment (PLAZA 5.0)
Identifier: 12.4.8.3
Parent bin: Chromatin organisation > nucleosome remodeling > other chromatin remodeling activities
Child terms with annotated genes: Chromatin organisation > nucleosome remodeling > other chromatin remodeling activities > Rad5/16-like group > chromatin remodeling factor (Rad5) (2); Chromatin organisation > nucleosome remodeling > other chromatin remodeling activities > Rad5/16-like group > chromatin remodeling factor (Rad5-like) (1)

Chromatin organisation > nucleosome remodeling > other chromatin remodeling activities > Rad5/16-like group > chromatin remodeling factor (Rad5) (2):
- HPP92_001142
- HPP92_004971

Chromatin organisation > nucleosome remodeling > other chromatin remodeling activities > Rad5/16-like group > chromatin remodeling factor (Rad5-like) (1):
- HPP92_012412
